FAD biosynthesis in Calycomorphotria hydatis

Class: Cofactor biosynthesis. Proteins placed by automatic annotation (unreviewed entries).

Sub-pathway: FAD from FMN
Step 1 of 1: FAD synthase (EC 2.7.7.2); riboflavin kinase (EC 2.7.1.26). Genes: ribF (V22_23520, A0A517T9R2)
  FMN + ATP + H(+) = FAD + diphosphate [RHEA:17237]
  riboflavin + ATP = FMN + ADP + H(+) [RHEA:14357]
